Glycolysis in Roseovarius indicus

Class: Carbohydrate degradation. Proteins placed by automatic annotation (unreviewed entries).

Sub-pathway: D-glyceraldehyde 3-phosphate and glycerone phosphate from D-glucose
Step 2 of 4: glucose-6-phosphate isomerase (EC 5.3.1.9). Genes: pgi (XM52_10270, A0A0T5P9T7)
  alpha-D-glucose 6-phosphate = beta-D-fructose 6-phosphate [RHEA:11816]

Sub-pathway: D-glyceraldehyde 3-phosphate from glycerone phosphate
Step 1 of 1: triose-phosphate isomerase (EC 5.3.1.1). Genes: tpiA (XM52_19215, A0A0T5P501)
  D-glyceraldehyde 3-phosphate = dihydroxyacetone phosphate [RHEA:18585]

Sub-pathway: pyruvate from D-glyceraldehyde 3-phosphate
Step 2 of 5: phosphoglycerate kinase (EC 2.7.2.3). Genes: pgk (XM52_19670, A0A0T5P5A5)
  (2R)-3-phosphoglycerate + ATP = (2R)-3-phospho-glyceroyl phosphate + ADP [RHEA:14801]
Step 3 of 5: phosphoglycerate mutase (2,3-diphosphoglycerate-dependent) (EC 5.4.2.11); phosphoglycerate mutase (2,3-diphosphoglycerate-independent) (EC 5.4.2.12). Genes: gpmI (XM52_16245, A0A0T5P783)
  (2R)-2-phosphoglycerate = (2R)-3-phosphoglycerate [RHEA:15901]
Step 4 of 5: phosphopyruvate hydratase (EC 4.2.1.11). Genes: eno (XM52_10295, A0A0T5PAB2)
  (2R)-2-phosphoglycerate = phosphoenolpyruvate + H2O [RHEA:10164]
Step 5 of 5: pyruvate kinase (EC 2.7.1.40). Genes: XM52_11870 (A0A0T5P9X0)
  pyruvate + ATP = phosphoenolpyruvate + ADP + H(+) [RHEA:18157]

Not placed at a step:
Other members. Genes: XM52_19695 (A0A0T5P543)
